# Hnrnpul1
Organism: Rattus norvegicus (translated from human by orthology)
Evidence: text mining, prediction, high-throughput screens or automatic expansion of pathway diagrams; not curated as such by hand
Identifier: D4A962

Text-mined or predicted regulation:
1. Cdk1 (Cyclin-dependent kinase 1) acts on Hnrnpul1 [NetworKIN; PMID 17570479]
2. Prkcb (Protein kinase C beta type) acts on Hnrnpul1 [NetworKIN; PMID 17570479]
3. Fos (Protein c-Fos) regulates transcription of Hnrnpul1 [ENCODE-proximal, PAZAR, DoRothEA confidence D; PMID 20139302]
4. Myc (Myc proto-oncogene protein) induces transcription of Hnrnpul1 [ExTRI, RegNetwork, TRED, DoRothEA confidence D; PMID 16980608]
5. Transcription factors without a cited paper, each regulates transcription of Hnrnpul1: A0A8I5ZMQ8 [ARACNe-GTEx, ENCODE-proximal, PAZAR, DoRothEA confidence D]; A0A8I5ZPH2, A0A8I5ZRK7, A0A8I5ZY95, A6HTZ6, Cebpd, Cebpz, Creb3l1, Etv1, Etv4, Foxm1, Irf2, Irf3, Pax6, Six5, Smad4, Smad5, Tcf3 [ReMap, DoRothEA confidence D]; A6IXY6, Nfya, Nfyb, Rad21, Sp1, Yy1 [ENCODE-proximal]; A6KC47, Foxa1, Mitf [PAZAR, DoRothEA confidence D]; Egr1, Ets1 [PAZAR, ReMap, DoRothEA confidence B]; Runx1, Spi1 [HOCOMOCO, PAZAR, DoRothEA confidence C]; Sp2 [ARACNe-GTEx, ReMap, DoRothEA confidence C]; Tfdp1 [ARACNe-GTEx, HOCOMOCO, ReMap, DoRothEA confidence B]